# Fatty acid degradation - Psittacula echo (Mauritius parakeet)
KEGG pathway pech00071
Organism: Psittacula echo (Mauritius parakeet) (Eukaryotes > Animals > Birds > Psittaciformes)
Derived from the reference map by orthology, which does not show that the pathway is active here.
Only part of this genome's gene assignments is listed here.
Class: Metabolism > Lipid metabolism

beta-Oxidation (module M00087, complete in this genome)
1) Palmitoyl-CoA => trans-Hexadec-2-enoyl-CoA. Palmitoyl-CoA + FAD <=> trans-Hexadec-2-enoyl-CoA + FADH2 (R01279, EC 1.3.3.6). Catalysed by acyl-CoA oxidase: ACOX3 (308223417), ACOX1 (308227135).
2) trans-Hexadec-2-enoyl-CoA <=> (S)-3-Hydroxyhexadecanoyl-CoA. (S)-3-Hydroxyhexadecanoyl-CoA <=> trans-Hexadec-2-enoyl-CoA + H2O (R04738, EC 4.2.1.17). Catalysed by enoyl-CoA hydratase / 3-hydroxyacyl-CoA dehydrogenase / 3,2-trans-enoyl-CoA isomerase: EHHADH (308224414).
3) (S)-3-Hydroxyhexadecanoyl-CoA <=> 3-Oxopalmitoyl-CoA. (S)-3-Hydroxyhexadecanoyl-CoA + NAD+ <=> 3-Oxopalmitoyl-CoA + NADH + H+ (R04737, EC 1.1.1.35). Catalysed by enoyl-CoA hydratase / 3-hydroxyacyl-CoA dehydrogenase / 3,2-trans-enoyl-CoA isomerase: EHHADH.
4) 3-Oxopalmitoyl-CoA <=> Tetradecanoyl-CoA + Acetyl-CoA. Tetradecanoyl-CoA + Acetyl-CoA <=> CoA + 3-Oxopalmitoyl-CoA (R03991, EC 2.3.1.16). Catalysed by acetyl-CoA acyltransferase 2: ACAA2 (308232167).
5) Tetradecanoyl-CoA => trans-Tetradec-2-enoyl-CoA. Tetradecanoyl-CoA + FAD <=> trans-Tetradec-2-enoyl-CoA + FADH2 (R03990, EC 1.3.3.6). Catalysed by acyl-CoA oxidase: ACOX3, ACOX1.
6) trans-Tetradec-2-enoyl-CoA <=> (S)-3-Hydroxytetradecanoyl-CoA. (S)-3-Hydroxytetradecanoyl-CoA <=> trans-Tetradec-2-enoyl-CoA + H2O (R04740, EC 4.2.1.17). Catalysed by enoyl-CoA hydratase / 3-hydroxyacyl-CoA dehydrogenase / 3,2-trans-enoyl-CoA isomerase: EHHADH.
7) (S)-3-Hydroxytetradecanoyl-CoA <=> 3-Oxotetradecanoyl-CoA. (S)-3-Hydroxytetradecanoyl-CoA + NAD+ <=> 3-Oxotetradecanoyl-CoA + NADH (R04739, EC 1.1.1.35). Catalysed by enoyl-CoA hydratase / 3-hydroxyacyl-CoA dehydrogenase / 3,2-trans-enoyl-CoA isomerase: EHHADH.
8) 3-Oxotetradecanoyl-CoA <=> Lauroyl-CoA + Acetyl-CoA. Lauroyl-CoA + Acetyl-CoA <=> CoA + 3-Oxotetradecanoyl-CoA (R03858, EC 2.3.1.16). Catalysed by acetyl-CoA acyltransferase 2: ACAA2.
9) Lauroyl-CoA => 2-trans-Dodecenoyl-CoA. Lauroyl-CoA + FAD <=> 2-trans-Dodecenoyl-CoA + FADH2 (R03857, EC 1.3.3.6). Catalysed by acyl-CoA oxidase: ACOX3, ACOX1.
10) 2-trans-Dodecenoyl-CoA <=> (S)-3-Hydroxydodecanoyl-CoA. (S)-3-Hydroxydodecanoyl-CoA <=> 2-trans-Dodecenoyl-CoA + H2O (R04170, EC 4.2.1.17). Catalysed by enoyl-CoA hydratase / 3-hydroxyacyl-CoA dehydrogenase / 3,2-trans-enoyl-CoA isomerase: EHHADH.
11) (S)-3-Hydroxydodecanoyl-CoA <=> 3-Oxododecanoyl-CoA. (S)-3-Hydroxydodecanoyl-CoA + NAD+ <=> 3-Oxododecanoyl-CoA + NADH + H+ (R04741, EC 1.1.1.35). Catalysed by enoyl-CoA hydratase / 3-hydroxyacyl-CoA dehydrogenase / 3,2-trans-enoyl-CoA isomerase: EHHADH.
12) 3-Oxododecanoyl-CoA <=> Decanoyl-CoA + Acetyl-CoA. Decanoyl-CoA + Acetyl-CoA <=> CoA + 3-Oxododecanoyl-CoA (R04742, EC 2.3.1.16). Catalysed by acetyl-CoA acyltransferase 2: ACAA2.
13) Decanoyl-CoA => trans-Dec-2-enoyl-CoA. Decanoyl-CoA + FAD <=> trans-Dec-2-enoyl-CoA + FADH2 (R04754, EC 1.3.3.6). Catalysed by acyl-CoA oxidase: ACOX3, ACOX1.
14) trans-Dec-2-enoyl-CoA <=> (S)-Hydroxydecanoyl-CoA. (S)-Hydroxydecanoyl-CoA <=> trans-Dec-2-enoyl-CoA + H2O (R04744, EC 4.2.1.17). Catalysed by enoyl-CoA hydratase / 3-hydroxyacyl-CoA dehydrogenase / 3,2-trans-enoyl-CoA isomerase: EHHADH.
15) (S)-Hydroxydecanoyl-CoA <=> 3-Oxodecanoyl-CoA. (S)-Hydroxydecanoyl-CoA + NAD+ <=> 3-Oxodecanoyl-CoA + NADH + H+ (R04743, EC 1.1.1.35). Catalysed by enoyl-CoA hydratase / 3-hydroxyacyl-CoA dehydrogenase / 3,2-trans-enoyl-CoA isomerase: EHHADH.
16) 3-Oxodecanoyl-CoA <=> Octanoyl-CoA + Acetyl-CoA. Octanoyl-CoA + Acetyl-CoA <=> CoA + 3-Oxodecanoyl-CoA (R03778, EC 2.3.1.16). Catalysed by acetyl-CoA acyltransferase 2: ACAA2.
17) Octanoyl-CoA => trans-Oct-2-enoyl-CoA. Octanoyl-CoA + FAD <=> trans-Oct-2-enoyl-CoA + FADH2 (R03777, EC 1.3.3.6). Catalysed by acyl-CoA oxidase: ACOX3, ACOX1.
18) trans-Oct-2-enoyl-CoA <=> (S)-3-Hydroxyoctanoyl-CoA. (S)-3-Hydroxyoctanoyl-CoA <=> trans-Oct-2-enoyl-CoA + H2O (R04746, EC 4.2.1.17). Catalysed by enoyl-CoA hydratase / 3-hydroxyacyl-CoA dehydrogenase / 3,2-trans-enoyl-CoA isomerase: EHHADH.
19) (S)-3-Hydroxyoctanoyl-CoA <=> 3-Oxooctanoyl-CoA. (S)-3-Hydroxyoctanoyl-CoA + NAD+ <=> 3-Oxooctanoyl-CoA + NADH + H+ (R04745, EC 1.1.1.35). Catalysed by enoyl-CoA hydratase / 3-hydroxyacyl-CoA dehydrogenase / 3,2-trans-enoyl-CoA isomerase: EHHADH.
20) 3-Oxooctanoyl-CoA <=> Hexanoyl-CoA + Acetyl-CoA. Hexanoyl-CoA + Acetyl-CoA <=> CoA + 3-Oxooctanoyl-CoA (R04747, EC 2.3.1.16). Catalysed by acetyl-CoA acyltransferase 2: ACAA2.
21) Hexanoyl-CoA => trans-Hex-2-enoyl-CoA. Hexanoyl-CoA + FAD <=> trans-Hex-2-enoyl-CoA + FADH2 (R04751, EC 1.3.3.6). Catalysed by acyl-CoA oxidase: ACOX3, ACOX1.
22) trans-Hex-2-enoyl-CoA <=> (S)-Hydroxyhexanoyl-CoA. (S)-Hydroxyhexanoyl-CoA <=> trans-Hex-2-enoyl-CoA + H2O (R04749, EC 4.2.1.17). Catalysed by enoyl-CoA hydratase / 3-hydroxyacyl-CoA dehydrogenase / 3,2-trans-enoyl-CoA isomerase: EHHADH.
23) (S)-Hydroxyhexanoyl-CoA <=> 3-Oxohexanoyl-CoA. (S)-Hydroxyhexanoyl-CoA + NAD+ <=> 3-Oxohexanoyl-CoA + NADH + H+ (R04748, EC 1.1.1.35). Catalysed by enoyl-CoA hydratase / 3-hydroxyacyl-CoA dehydrogenase / 3,2-trans-enoyl-CoA isomerase: EHHADH.
24) 3-Oxohexanoyl-CoA <=> Butanoyl-CoA + Acetyl-CoA. Acetyl-CoA + Butanoyl-CoA <=> CoA + 3-Oxohexanoyl-CoA (R01177, EC 2.3.1.16). Catalysed by acetyl-CoA acyltransferase 2: ACAA2.
25) Butanoyl-CoA => Crotonoyl-CoA. Butanoyl-CoA + FAD <=> FADH2 + Crotonoyl-CoA (R01175, EC 1.3.3.6). Catalysed by acyl-CoA oxidase: ACOX3, ACOX1.
26) Crotonoyl-CoA <=> (S)-3-Hydroxybutanoyl-CoA. (S)-3-Hydroxybutanoyl-CoA <=> Crotonoyl-CoA + H2O (R03026, EC 4.2.1.17). Catalysed by enoyl-CoA hydratase / 3-hydroxyacyl-CoA dehydrogenase / 3,2-trans-enoyl-CoA isomerase: EHHADH.
27) (S)-3-Hydroxybutanoyl-CoA <=> Acetoacetyl-CoA. (S)-3-Hydroxybutanoyl-CoA + NAD+ <=> Acetoacetyl-CoA + NADH + H+ (R01975, EC 1.1.1.35). Catalysed by enoyl-CoA hydratase / 3-hydroxyacyl-CoA dehydrogenase / 3,2-trans-enoyl-CoA isomerase: EHHADH.
28) Acetoacetyl-CoA <=> Acetyl-CoA. 2 Acetyl-CoA <=> CoA + Acetoacetyl-CoA (R00238, EC 2.3.1.16). Catalysed by acetyl-CoA acyltransferase 2: ACAA2.

Further reactions
- Hexadecanoic acid <=> Palmitoyl-CoA. ATP + Hexadecanoic acid + CoA <=> AMP + Palmitoyl-CoA + Diphosphate (R01280, EC 6.2.1.3). Catalysed by long-chain-fatty-acid---CoA ligase: ACSL5 (308222692), ACSL3 (308224077), ACSL4 (308224812), ACSL6 (308226113), ACSL1 (308229722).
- cis,cis-3,6-Dodecadienoyl-CoA <=> trans,cis-Lauro-2,6-dienoyl-CoA (R04756, EC 5.3.3.8). Catalysed by enoyl-CoA hydratase / 3-hydroxyacyl-CoA dehydrogenase / 3,2-trans-enoyl-CoA isomerase: EHHADH.
- Aldehyde <=> Fatty acid. Aldehyde + NAD+ + H2O <=> Fatty acid + NADH + H+ (R00631, EC 1.2.1.3). Catalysed by aldehyde dehydrogenase family 9 member A1: ALDH9A1 (308223631).
- Fatty acid => omega-Hydroxy fatty acid. Fatty acid + Oxygen + [Reduced NADPH---hemoprotein reductase] <=> omega-Hydroxy fatty acid + [Oxidized NADPH---hemoprotein reductase] + H2O (R01348, EC 1.14.14.80). Catalysed by long-chain fatty acid omega-monooxygenase: CYP2U1 (308232923).

Modules complete in this genome
- beta-Oxidation, acyl-CoA synthesis (M00086)
- beta-Oxidation (M00087)
